Organism: Rattus norvegicus (translated from human by orthology)
Evidence: text mining, prediction, high-throughput screens or automatic expansion of pathway diagrams; not curated as such by hand

Text-mined or predicted regulation:
- Transcription factors without a cited paper, each regulates transcription of [this gene product]: A0A8I5ZMQ8, Egr1, Ets1, Foxa1, Foxp1, Gata2, Hnf4a, Tfap2c [PAZAR, DoRothEA confidence D]; E2f2 [RegNetwork, TRED, DoRothEA confidence D]

Target: C9orf72
Identifier: Q66HC3
Protein name: Guanine nucleotide exchange factor C9orf72 homolog